A KEGG organism pathway
Organism: Dolichospermum heterosporum (Prokaryotes > Bacteria > Cyanobacteriota > Dolichospermum)
Derived from the reference map by orthology, which does not show that the pathway is active here.
Only part of this genome's gene assignments is listed here.

[Genes]
* NG743_04910: GH116 family glycosyl hydrolase [K17108; EC 3.2.1.45]

Name of this pathway: Other glycan degradation - Dolichospermum heterosporum
KEGG pathway dht00511
Class: Metabolism > Glycan biosynthesis and metabolism
